Pathway: alpha-Linolenic acid metabolism - Microbacterium oleivorans
KEGG pathway moo00592
Organism: Microbacterium oleivorans (Prokaryotes > Bacteria > Actinomycetota > Microbacterium)
Genes are placed on KEGG's reference pathway by orthology. The organism may not use every step.
Class: Metabolism > Lipid metabolism

Reactions
  OPC8-CoA => trans-2-Enoyl-OPC8-CoA. OPC8-CoA + FAD <=> trans-2-Enoyl-OPC8-CoA + FADH2 (R07888, EC 1.3.3.6). Catalysed by acyl-CoA oxidase: mmgC_2 (BWL13_00192).
  3-Oxo-OPC8-CoA => OPC6-CoA. OPC6-CoA + Acetyl-CoA <=> CoA + 3-Oxo-OPC8-CoA (R07891, EC 2.3.1.16). Catalysed by acetyl-CoA acyltransferase: fadA (BWL13_01347).
  OPC6-CoA => trans-2-Enoyl-OPC6-CoA. OPC6-CoA + FAD <=> trans-2-Enoyl-OPC6-CoA + FADH2 (R07892, EC 1.3.3.6). Catalysed by acyl-CoA oxidase: mmgC_2.
  3-Oxo-OPC6-CoA => OPC4-CoA. OPC4-CoA + Acetyl-CoA <=> CoA + 3-Oxo-OPC6-CoA (R07895, EC 2.3.1.16). Catalysed by acetyl-CoA acyltransferase: fadA.
  OPC4-CoA => trans-2-Enoyl-OPC4-CoA. OPC4-CoA + FAD <=> trans-2-Enoyl-OPC4-CoA + FADH2 (R07896, EC 1.3.3.6). Catalysed by acyl-CoA oxidase: mmgC_2.
  3-Oxo-OPC4-CoA => (+)-7-Isojasmonic acid CoA. (+)-7-Isojasmonic acid CoA + Acetyl-CoA <=> CoA + 3-Oxo-OPC4-CoA (R07899, EC 2.3.1.16). Catalysed by acetyl-CoA acyltransferase: fadA.
